# Flagellar assembly - Leifsonia shinshuensis
KEGG pathway lse02040
Organism: Leifsonia shinshuensis (Prokaryotes > Bacteria > Actinomycetota > Leifsonia)
Derived from the reference map by orthology, which does not show that the pathway is active here.
Only part of this genome's gene assignments is listed here.
Class: Cellular Processes > Cell motility

[Genes]
- flgB (F1C12_14825): flagellar basal-body rod protein FlgB [K02387]
- flgC (F1C12_14830): flagellar basal-body rod protein FlgC [K02388]
- flgK (F1C12_14795): flagellar hook-associated protein 1 [K02396]
- flgL (F1C12_14790): flagellar hook-associated protein 3 FlgL [K02397]
- F1C12_14930: EscU/YscU/HrcU family type III secretion system export apparatus switch protein [K02401]
- fliD (F1C12_14810): flagellar hook-associated protein 2 [K02407]
- fliF (F1C12_14840): flagellar M-ring protein FliF [K02409]
- fliG (F1C12_14845): flagellar motor switch protein FliG [K02410]
- F1C12_14855: FliI/YscN family ATPase [K02412; EC 7.4.2.8]
- fliN (F1C12_14905): flagellar motor switch protein FliN [K02417]
- fliO (F1C12_14910): flagellar protein FliO/FliZ [K02418]
- fliP (F1C12_14915): flagellar biosynthesis protein FliP [K02419]
- F1C12_14920: flagellar biosynthetic protein FliQ [K02420]
- fliS (F1C12_14815): flagellar secretion chaperone FliS [K02422]
